# RNA processing > organelle machinery > RNA modification > C-to-U RNA editing > PPR-type RNA editing factor activities > RNA editing factor (SLO2)

Organism: Avicennia marina
Source: MapMan bin assignment (PLAZA 5.0)

Genes assigned to this bin (1):
- MSTRG.23465

Identifier: 16.11.3.3.4.2
Parent bin: RNA processing > organelle machinery > RNA modification > C-to-U RNA editing > PPR-type RNA editing factor activities
